AGORA2 Turicibacter sanguinis ERR1022280: CoA synthesis
Organism: Turicibacter sanguinis ERR1022280
7 reactions and 5 genes.

- apoprotein + CoA => acyl carrier protein + H+ + adenosine 3,5-bismonophosphate(4-) in the cytosol. acyl-carrier protein synthase (EC 2.7.8.7), encoded by ERR1022280.contigs.RAST.CDS.935.
- ATP + (R)-Pantothenate => D-4-Phosphopantothenate + ADP + H+ in the cytosol. Pantothenate Kinase (EC 2.7.1.33), encoded by ERR1022280.contigs.RAST.CDS.932.
- D-4-Phosphopantothenate + ATP + L-cysteine => N-((R)-4-Phosphopantothenoyl)-L-cysteine + AMP + H+ + Diphosphate in the cytosol. Phosphopantothenate-Cysteine Ligase (EC 6.3.2.-, 6.3.2.5), encoded by ERR1022280.contigs.RAST.CDS.931.
- N-((R)-4-Phosphopantothenoyl)-L-cysteine + H+ => CO2 + Pantetheine 4-phosphate in the cytosol. Phosphopantothenoylcysteine Decarboxylase (EC 4.1.1.36), encoded by ERR1022280.contigs.RAST.CDS.931 and ERR1022280.contigs.RAST.CDS.931.
- ATP + H+ + Pantetheine 4-phosphate => Dephospho-CoA + Diphosphate in the cytosol. Phosphopantetheine Adenylyltransferase (Ec 2.7.7.3), encoded by ERR1022280.contigs.RAST.CDS.2960.
- ATP + Dephospho-CoA => ADP + CoA + H+ in the cytosol. Dephospho Coenzyme A Kinase (EC 2.7.1.24), encoded by ERR1022280.contigs.RAST.CDS.774.
- D-4-Phosphopantothenate + CTP + L-cysteine => N-((R)-4-Phosphopantothenoyl)-L-cysteine + CMP + H+ + Diphosphate in the cytosol. (R)-4-Phosphopantothenate:L-Cysteine Ligase Ec:6.3.2.5, encoded by ERR1022280.contigs.RAST.CDS.931.